Flp/Tad pili in Moritella viscosa

Genome GCA_000953735.1 (Gammaproteobacteria); 11 of 12 orthologous groups present.

- CpaA, Flp/Tad pilus assembly peptidase CpaA/TadV (COG4960): MVIS_0924 (CED58936.1, 141 aa), MVIS_2939 (CED60858.1, 143 aa), MVIS_3902 (CED61795.1, 120 aa)
- CpaB, Flp/Tad pilus assembly protein CpaB/RcpC (COG3745): MVIS_0925 (CED58937.1, 272 aa), MVIS_2938 (CED60857.1, 277 aa), MVIS_3901 (CED61794.1, 275 aa)
- CpaC, Flp/Tad pilus assembly secretin CpaC/RcpA (COG4964): MVIS_0926 (CED58938.1, 447 aa), MVIS_2937 (CED60856.1, 451 aa), MVIS_3899 (CED61792.1, 437 aa), MVIS_3900 (CED61793.1, 114 aa)
- CpaE, Flp/Tad pilus assembly ATPase CpaE/TadZ, contains N-terminal REC/TadZ_N domain (COG4963): MVIS_3897 (CED61790.1, 411 aa)
- CpaF, Flp/Tad pilus assembly ATPase CpaF/TadA (COG4962): MVIS_0929 (CED58941.1, 432 aa), MVIS_2934 (CED60853.1, 424 aa), MVIS_3896 (CED61789.1, 422 aa)
- Flp, Flp/Tad pilus pilin protein Flp (COG3847): MVIS_0923 (CED58935.1, 75 aa), MVIS_2940 (CED60859.1, 71 aa), MVIS_3903 (CED61796.1, 78 aa)
- TadB, Flp/Tad pilus assembly platform protein TadB (COG4965): MVIS_0930 (CED58942.1, 306 aa), MVIS_0931 (CED58943.1, 293 aa), MVIS_2933 (CED60852.1, 277 aa), MVIS_3895 (CED61788.1, 306 aa)
- TadC, Flp/Tad pilus assembly platform protein TadC (COG2064): MVIS_2932 (CED60851.1, 283 aa), MVIS_3894 (CED61787.1, 292 aa)
- TadD, Flp/Tad pilus assembly pilotin TadD, contains TPR repeats (COG5010): MVIS_0932 (CED58944.1, 236 aa), MVIS_2931 (CED60850.1, 230 aa), MVIS_3893 (CED61786.1, 368 aa)
- TadE, Flp/Tad pilus assembly protein TadE/TadG (TadG includes C-terminal von Willebrand factor A (vWFA) domain) (COG4961): MVIS_0935 (CED58947.1, 405 aa), MVIS_2928 (CED60847.1, 499 aa), MVIS_2930 (CED60849.1, 157 aa), MVIS_3890 (CED61783.1, 401 aa)
- TadF, Flp/Tad pilus pilin protein TadF (COG6007): MVIS_0934 (CED58946.1, 153 aa), MVIS_2929 (CED60848.1, 171 aa), MVIS_3891 (CED61784.1, 177 aa)
Not found in this genome: RcpB (COG6008)
